A KEGG organism pathway
Organism: Mycolicibacterium crocinum (Prokaryotes > Bacteria > Actinomycetota > Mycolicibacterium)
Derived from the reference map by orthology, which does not show that the pathway is active here.

## Reaction sequence 1
Step 1: Nitrate => Nitrite. Nitrite + Acceptor + H2O <=> Nitrate + Reduced acceptor (R00798, EC 1.7.99.-). Catalysed by nitrate reductase / nitrite oxidoreductase, alpha subunit: MI149_14400; nitrate reductase / nitrite oxidoreductase, beta subunit: narH (MI149_14405); nitrate reductase gamma subunit: narI (MI149_14415). Alternatively: Nitrate + Hydroquinone <=> Nitrite + Quinone + H2O (R09497, EC 1.7.5.1). Catalysed by nitrate reductase / nitrite oxidoreductase, alpha subunit: MI149_14400; nitrate reductase / nitrite oxidoreductase, beta subunit: narH; nitrate reductase gamma subunit: narI.
Step 2: Nitrite => Ammonia. Ammonia + 3 NAD+ + 2 H2O <=> Nitrite + 3 NADH + 3 H+ (R00787, EC 1.7.1.15). Catalysed by nitrite reductase (NADH) large subunit: nirB (MI149_14495), nirB (MI149_15925); nitrite reductase (NADH) small subunit: nirD (MI149_14500).

## Further reactions
Carbamoyl phosphate => Carbamate. ATP + Carbamate <=> ADP + Carbamoyl phosphate (R01395, EC 2.7.2.2). Catalysed by carbamate kinase: MI149_21120.
Ammonia => L-Glutamine. ATP + L-Glutamate + Ammonia <=> ADP + Orthophosphate + L-Glutamine (R00253, EC 6.3.1.2). Catalysed by glutamine synthetase: MI149_16765, glnA (MI149_19130), glnA (MI149_19160), glnT (MI149_20220), MI149_20625, glnT (MI149_27265), MI149_11585.
L-Glutamate <=> Ammonia. L-Glutamate + NAD+ + H2O <=> 2-Oxoglutarate + Ammonia + NADH + H+ (R00243, EC 1.4.1.2). Catalysed by glutamate dehydrogenase: MI149_20845.
L-Glutamate <=> Ammonia. L-Glutamate + NADP+ + H2O <=> 2-Oxoglutarate + Ammonia + NADPH + H+ (R00248, EC 1.4.1.13). Catalysed by glutamate synthase (NADPH) large chain: gltB (MI149_18465), gltB (MI149_28280); glutamate synthase (NADPH) small chain: MI149_18460, MI149_28275.
L-Glutamine => L-Glutamate. 2 L-Glutamate + NADP+ <=> L-Glutamine + 2-Oxoglutarate + NADPH + H+ (R00114, EC 1.4.1.13). Catalysed by glutamate synthase (NADPH) large chain: gltB; glutamate synthase (NADPH) small chain: MI149_18460, MI149_28275.
CO2 => HCO3-. HCO3- + H+ <=> CO2 + H2O (R10092, EC 4.2.1.1). Catalysed by carbonic anhydrase: MI149_20100, MI149_26480, MI149_13210.
2-Nitropropane => Nitrite. Ethylnitronate + Oxygen + Reduced FMN <=> Acetaldehyde + Nitrite + FMN + H2O (R00025, EC 1.13.12.16). Catalysed by nitronate monooxygenase: MI149_19380, MI149_11985.

## Other genes on the map
MI149_14420: MFS transporter [K02575]
MI149_14490: NarK/NasA family nitrate transporter [K02575]

## Compounds on the reference map, across all species
Oxygen; CO2; Ammonia; L-Glutamate; Formate; L-Glutamine; Nitrite; Carbamoyl phosphate; Hydroxylamine; Nitrate; HCO3-; Formamide; Nitric oxide; Nitrogen; Nitrile; Nitrous oxide; Cyanate; Carbamate; Hydrazine; Nitroalkane

This pathway is Nitrogen metabolism - Mycolicibacterium crocinum.
KEGG pathway mcro00910
Class: Metabolism > Energy metabolism

The biological process of the nitrogen cycle is a complex interplay among many microorganisms catalyzing different reactions, where nitrogen is found in various oxidation states ranging from +5 in nitrate to -3 in ammonia. The core nitrogen cycle involves four reduction pathways and two oxidation pathways. Nitrogen fixation is the process of reducing atmospheric molecular nitrogen to ammonia, a biologically useful reduced form incorporated into amino acids and other vital compounds. The ability of fixing atmospheric nitrogen by the nitrogenase enzyme complex is present in restricted prokaryotes (diazotrophs). The other reduction pathways are assimilatory nitrate reduction and dissimilatory nitrate reduction both for conversion to ammonia, and denitrification. Denitrification is a respiration in which nitrate or nitrite is reduced as a terminal electron acceptor under low oxygen or anoxic conditions, producing gaseous nitrogen compounds (N2, NO and N2O) to the atmosphere. The two oxidation pathways are nitrification and anaerobic ammonium oxidation (anammox). Nitrification is the oxidation of ammonia (NH3) with oxygen into nitrite followed by the oxidation of nitrite into nitrate. The first step is performed by ammonia-oxidizing microorganisms (e.g., Nitrosomonas and Nitrosococcus) and the second step by nitrite-oxidizing microorganisms (e.g., Nitrobacter). Anammox is a biochemical process of oxidizing ammonium (NH4+) into dinitrogen gas (N2) using nitrite as an electron acceptor. It occurs in the anammoxosome, a membrane bound compartment inside the cytoplasm, of anammox bacteria (e.g., Planctomycetes).

## Modules complete in this genome
Dissimilatory nitrate reduction, nitrate => ammonia (M00530)

## Related pathways
Arginine biosynthesis; Alanine, aspartate and glutamate metabolism; Cyanoamino acid metabolism; Glyoxylate and dicarboxylate metabolism; Methane metabolism; Other carbon fixation pathways
